A KEGG organism pathway
Organism: Drosophila virilis (Eukaryotes > Animals > Insects > Diptera)
Derived from the reference map by orthology, which does not show that the pathway is active here.

[Reaction sequence 1]
Step 1: L-Ornithine <=> L-Glutamate 5-semialdehyde. L-Ornithine + 2-Oxoglutarate <=> L-Glutamate 5-semialdehyde + L-Glutamate (R00667, EC 2.6.1.13). Catalysed by ornithine--oxo-acid transaminase: Oat (6622160).
Step 2: L-Glutamate 5-semialdehyde <=> (S)-1-Pyrroline-5-carboxylate. L-Glutamate 5-semialdehyde <=> (S)-1-Pyrroline-5-carboxylate + H2O (R03314). Non-enzymatic.
Step 3: (S)-1-Pyrroline-5-carboxylate <=> L-Proline. L-Proline + NAD+ <=> (S)-1-Pyrroline-5-carboxylate + NADH + H+ (R01248, EC 1.5.1.2). Catalysed by pyrroline-5-carboxylate reductase: P5cr-2 (6630544), P5cr (6631180). Alternatively: L-Proline + NADP+ <=> (S)-1-Pyrroline-5-carboxylate + NADPH + H+ (R01251, EC 1.5.1.2). Catalysed by pyrroline-5-carboxylate reductase: P5cr-2, P5cr.
Step 4: L-Proline => (S)-1-Pyrroline-5-carboxylate. L-Proline + Quinone <=> (S)-1-Pyrroline-5-carboxylate + Hydroquinone (R01253, EC 1.5.5.2). Catalysed by proline dehydrogenase: slgA (6634649).

[Reaction sequence 2]
Step 1: L-Glutamate => L-Glutamyl 5-phosphate. ATP + L-Glutamate <=> ADP + L-Glutamyl 5-phosphate (R00239, EC 2.7.2.11). Catalysed by delta-1-pyrroline-5-carboxylate synthetase: P5CS (6624105).
Step 2: L-Glutamyl 5-phosphate => L-Glutamate 5-semialdehyde. L-Glutamate 5-semialdehyde + Orthophosphate + NADP+ <=> L-Glutamyl 5-phosphate + NADPH + H+ (R03313, EC 1.2.1.41). Catalysed by delta-1-pyrroline-5-carboxylate synthetase: P5CS.
Step 3: L-Glutamate 5-semialdehyde <=> (S)-1-Pyrroline-5-carboxylate. L-Glutamate 5-semialdehyde <=> (S)-1-Pyrroline-5-carboxylate + H2O (R03314). Non-enzymatic.
Step 4: (S)-1-Pyrroline-5-carboxylate <=> L-Proline. Reaction R01251 (P5cr-2, P5cr), as in step 3 of reaction sequence 1.

[Reaction sequence 3]
Step 1: L-Arginine => L-Ornithine. L-Arginine + H2O <=> L-Ornithine + Urea (R00551, EC 3.5.3.1). Catalysed by arginase: arg (6636082).
Step 2: L-Ornithine => Putrescine. L-Ornithine <=> Putrescine + CO2 (R00670, EC 4.1.1.17). Catalysed by ornithine decarboxylase: Odc1 (6626823).

[Reaction sequence 4 (genes listed for only part of it)]
Step 1: L-Arginine => Agmatine. Reaction R00566. No gene is listed for this step.
Step 2: Agmatine => Putrescine. Reaction R01157. No gene is listed for this step.
Step 3: New starting compound: S-Adenosyl-L-methionine => S-Adenosylmethioninamine. S-Adenosyl-L-methionine + H+ <=> S-Adenosylmethioninamine + CO2 (R00178, EC 4.1.1.50). Catalysed by S-adenosylmethionine decarboxylase: SamDC (6633616).
Step 4: S-Adenosylmethioninamine + Putrescine => Spermidine. S-Adenosylmethioninamine + Putrescine <=> 5'-Methylthioadenosine + Spermidine (R01920, EC 2.5.1.16). Catalysed by spermidine synthase: 116652372, 6635252.

[Reaction sequence 5 (genes listed for only part of it)]
Step 1: Putrescine => N-Acetylputrescine. Reaction R01156. No gene is listed for this step.
Step 2: N-Acetylputrescine => N4-Acetylaminobutanal. N-Acetylputrescine + H2O + Oxygen <=> N4-Acetylaminobutanal + Ammonia + Hydrogen peroxide (R04025, EC 1.4.3.4). Catalysed by monoamine oxidase: shps (6630034).
Step 3: N4-Acetylaminobutanal => 4-Acetamidobutanoate. N4-Acetylaminobutanal + NAD+ + H2O <=> 4-Acetamidobutanoate + NADH + H+ (R05050, EC 1.2.1.3). Catalysed by aldehyde dehydrogenase (NAD+): 6630574, Aldh (6634108); aldehyde dehydrogenase family 7 member A1: Aldh7A1 (6622382).
Step 4: 4-Acetamidobutanoate => 4-Aminobutanoate. Reaction R01987. No gene is listed for this step.

[Further reactions]
* L-Glutamate 5-semialdehyde => L-Glutamate. L-Glutamate 5-semialdehyde + NADP+ + H2O <=> L-Glutamate + NADPH + H+ (R13148, EC 1.2.1.88). Catalysed by 1-pyrroline-5-carboxylate dehydrogenase: P5CDh1 (6624340).
* L-Arginine => L-Arginine phosphate. ATP + L-Arginine <=> ADP + L-Arginine phosphate (R00554, EC 2.7.3.3). Catalysed by arginine kinase: 6623973, 6631071.
* L-Arginine => N(omega)-Hydroxyarginine. L-Arginine + Oxygen + NADPH + H+ <=> N(omega)-Hydroxyarginine + NADP+ + H2O (R00558, EC 1.14.13.39). Catalysed by nitric-oxide synthase, brain: Nos (6629111).
* N(omega)-Hydroxyarginine => Nitric oxide. NADPH + 2 N(omega)-Hydroxyarginine + 2 Oxygen + H+ <=> NADP+ + 2 Nitric oxide + 2 L-Citrulline + 2 H2O (R00111, EC 1.14.13.39). Catalysed by nitric-oxide synthase, brain: Nos.
* 4-Aminobutanoate => Homocarnosine. Homocarnosine + H2O <=> 4-Aminobutanoate + L-Histidine (R01992, EC 3.4.13.18). Catalysed by cytosolic nonspecific dipeptidase: 6635996, Cndp2 (6636375).
* 4-Aminobutyraldehyde => 4-Aminobutanoate. 4-Aminobutyraldehyde + NADP+ + H2O <=> 4-Aminobutanoate + NADPH + H+ (R01986, EC 1.2.1.3). Catalysed by aldehyde dehydrogenase (NAD+): 6630574, Aldh; aldehyde dehydrogenase family 7 member A1: Aldh7A1.
* 4-Aminobutyraldehyde => 4-Aminobutanoate. 4-Aminobutyraldehyde + NAD+ + H2O <=> 4-Aminobutanoate + NADH + H+ (R02549, EC 1.2.1.3). Catalysed by aldehyde dehydrogenase (NAD+): 6630574, Aldh; aldehyde dehydrogenase family 7 member A1: Aldh7A1.
* S-Adenosylmethioninamine + Spermidine => Spermine. S-Adenosylmethioninamine + Spermidine <=> 5'-Methylthioadenosine + Spermine (R02869, EC 2.5.1.22). Catalysed by spermine synthase: Sms (6623526).
* Spermine => Spermidine. Spermine + Oxygen + H2O <=> Spermidine + 3-Aminopropanal + Hydrogen peroxide (R09076, EC 1.5.3.16). Catalysed by spermine oxidase: 6623591, 6633152.
* L-Glutamate 5-semialdehyde => L-Glutamate. L-Glutamate 5-semialdehyde + NAD+ + H2O <=> L-Glutamate + NADH + H+ (R00245, EC 1.2.1.88). Catalysed by 1-pyrroline-5-carboxylate dehydrogenase: P5CDh1.
* (S)-1-Pyrroline-5-carboxylate => L-Glutamate. (S)-1-Pyrroline-5-carboxylate + NAD+ + 2 H2O <=> L-Glutamate + NADH + H+ (R00707, EC 1.2.1.88). Catalysed by 1-pyrroline-5-carboxylate dehydrogenase: P5CDh1.
* L-Proline => Hydroxyproline. L-Proline + 2-Oxoglutarate + Oxygen <=> Hydroxyproline + Succinate + CO2 (R01252, EC 1.14.11.2). Catalysed by prolyl 4-hydroxylase: PH4alphaEFB (6629825), PH4alphaMP (6629827), PH4alphaNE1 (6629828), 6629831.
* L-1-Pyrroline-3-hydroxy-5-carboxylate => Hydroxyproline. Hydroxyproline + NAD+ <=> L-1-Pyrroline-3-hydroxy-5-carboxylate + NADH + H+ (R03291, EC 1.5.1.2). Catalysed by pyrroline-5-carboxylate reductase: P5cr-2, P5cr.
* L-1-Pyrroline-3-hydroxy-5-carboxylate => Hydroxyproline. Hydroxyproline + NADP+ <=> L-1-Pyrroline-3-hydroxy-5-carboxylate + NADPH + H+ (R03293, EC 1.5.1.2). Catalysed by pyrroline-5-carboxylate reductase: P5cr-2, P5cr.
* L-4-Hydroxyglutamate semialdehyde => L-erythro-4-Hydroxyglutamate. L-erythro-4-Hydroxyglutamate + NADH + H+ <=> L-4-Hydroxyglutamate semialdehyde + NAD+ + H2O (R05051, EC 1.2.1.88). Catalysed by 1-pyrroline-5-carboxylate dehydrogenase: P5CDh1.
* L-erythro-4-Hydroxyglutamate => (4R)-4-Hydroxy-2-oxoglutarate. L-erythro-4-Hydroxyglutamate + 2-Oxoglutarate <=> (4R)-4-Hydroxy-2-oxoglutarate + L-Glutamate (R05052, EC 2.6.1.1). Catalysed by aspartate aminotransferase, cytoplasmic: 6622057, 6622105, 6624254, Got1 (6627186); aspartate aminotransferase, mitochondrial: Got2 (6628354).
* L-1-Pyrroline-3-hydroxy-5-carboxylate => L-erythro-4-Hydroxyglutamate. L-1-Pyrroline-3-hydroxy-5-carboxylate + NAD+ + 2 H2O <=> L-erythro-4-Hydroxyglutamate + NADH + H+ (R04444, EC 1.2.1.88). Catalysed by 1-pyrroline-5-carboxylate dehydrogenase: P5CDh1.
* L-1-Pyrroline-3-hydroxy-5-carboxylate => L-erythro-4-Hydroxyglutamate. L-1-Pyrroline-3-hydroxy-5-carboxylate + NADP+ + 2 H2O <=> L-erythro-4-Hydroxyglutamate + NADPH + H+ (R04445, EC 1.2.1.88). Catalysed by 1-pyrroline-5-carboxylate dehydrogenase: P5CDh1.
* D-Proline => 1-Pyrroline-2-carboxylate. D-Proline + Oxygen <=> 1-Pyrroline-2-carboxylate + Hydrogen peroxide (R02894, EC 1.4.3.3). Catalysed by D-amino-acid oxidase: Daao2 (6627652).
* Peptide => L-Proline. Peptide + H2O <=> L-Proline + Peptide (R00135, EC 3.4.11.5). Catalysed by cytosol aminopeptidase: 6623340, 6623389, 6624041, 6624851, S-Lap5 (6626318).

Name of this pathway: Arginine and proline metabolism - Drosophila virilis
KEGG pathway dvi00330
Class: Metabolism > Amino acid metabolism

[Modules complete in this genome]
* Polyamine biosynthesis, arginine => ornithine => putrescine (M00134)
* Proline biosynthesis, glutamate => proline (M00015)
* Proline degradation, proline => glutamate (M00970)
* Proline metabolism (M00972)
